Organism: Daucus carota
Source: MapMan bin assignment (PLAZA 5.0)

Genes assigned to this bin (1):
- DCAR_026165

MapMan bin: RNA processing > organelle machinery > RNA modification > C-to-U RNA editing > PPR-type RNA editing factor activities > RNA editing factor (OTP71)
Identifier: 16.11.3.3.4.27
Parent bin: RNA processing > organelle machinery > RNA modification > C-to-U RNA editing > PPR-type RNA editing factor activities
